# Tryptophan metabolism - Neisseria leonii
KEGG pathway nln00380
Organism: Neisseria leonii (Prokaryotes > Bacteria > Betaproteobacteria > Neisseria)
Genes are placed on KEGG's reference pathway by orthology. The organism may not use every step.
Only part of this genome's gene assignments is listed here.
Class: Metabolism > Amino acid metabolism

Reactions
L-Tryptophan => Indole. L-Tryptophan + H2O <=> Indole + Pyruvate + Ammonia (R00673, EC 4.1.99.1). Catalysed by tryptophanase: tnaA (ORY85_01970).
(Indol-3-yl)acetamide => Indole-3-acetate. (Indol-3-yl)acetamide + H2O <=> Indole-3-acetate + Ammonia (R03096, EC 3.5.1.4). Catalysed by amidase: ORY85_09800.
2-Oxoadipate => Glutaryl-CoA. 2-Oxoadipate + CoA + NAD+ <=> Glutaryl-CoA + CO2 + NADH + H+ (R01933, EC 1.2.1.-). Catalysed by dihydrolipoyl dehydrogenase: ORY85_09715; 2-oxoglutarate dehydrogenase E2 component (dihydrolipoamide succinyltransferase): odhB (ORY85_02890).
